Organism: Quercus lobata
Source: ValleyoakCyc enzyme list, placed on PMN pathways by enzyme name (computationally predicted pathway/genome database)

Steps:
1. (+)-dihydrokaempferol + NADPH + dioxygen => (+)-taxifolin + NADP+ + H2O (EC 1.14.13.21)
   enzyme: flavonoid 3'-monooxygenase, encoded by QL05P004106, QL07P012749, QL08P046355, QL09P028079, QL09P028098, QL02P028071, QL10P019261, QL10P020099, QL11P000833, QL11P000840, QL11P000855, QL11P000897, QL11P000936, QL11P004296, QL11P004371, QL03P052832
2. (2S)-eriodictyol + dioxygen + 2-oxoglutarate => (+)-taxifolin + CO2 + succinate (EC 1.14.11.9)
   no enzyme is linked to this step in the database
3. (+)-taxifolin + NADPH + 2 H+ => (2R,3S,4S)-leucocyanidin + NADP+ (EC 1.1.1.219)
   enzyme: dihydroflavonol 4-reductase, encoded by QL04P008953, QL04P009475, QL04P009483, QL08P014030, QL01P049634, QL02P009158, QL02P009167, QL02P094670, QL02P094675, QL11P057090, QL12P000622, QL02P103797, QL03P048794
   follows step 1
4. (+)-dihydrokaempferol + NADPH + H+ => (2R,3S,4S)-leucopelargonidin + NADP+ (EC 1.1.1.219)
   no enzyme is linked to this step in the database

Genes (29): QL05P004106, QL07P012749, QL08P046355, QL09P028079, QL09P028098, QL02P028071, TT7, CYP78A10, QL11P000833, QL11P000840, QL11P000855, QL11P000897, QL11P000936, QL11P004296, QL11P004371, QL03P052832, QL04P008953, QL04P009475, QL04P009483, QL08P014030, QL01P049634, QL02P009158, QL02P009167, QL02P094670, QL02P094675, QL11P057090, QL12P000622, QL02P103797, QL03P048794

Pathway name: leucopelargonidin and leucocyanidin biosynthesis

Identifier: PWY1F-823
Pathway class: Leucoanthocyanidin (flavan-3,4-diols) Biosynthesis
Linked pathways: proanthocyanidins biosynthesis from flavanols -> anthocyanin biosynthesis; (2R,3S,4S)-leucocyanidin -> proanthocyanidins biosynthesis from flavanols -> anthocyanin biosynthesis; (2R,3S,4S)-leucopelargonidin -> proanthocyanidins biosynthesis from flavanols -> anthocyanin biosynthesis; (+)-dihydrokaempferol -> flavonoid biosynthesis; (2S)-naringenin -> flavonoid biosynthesis
Evidence in the reference record: experimental
References: PMID 12828368, 12435592, 15720617, 11402179, 11287230, 10504566, 10536025, 8223617, 8685272, 11030432

Summary (from the reference record of this pathway):
General background: Leucoanthocyanidins such as leucopelargonidin and leucocyanidin are colorless intermediates in the biosynthetic course to build up the corresponding colored anthocyanins (anthocyanin biosynthesis) [PMID 12828368]. Leucoanthocyanidins are compounds at a branch-point embedded in that metabolic sequence. They either can be oxidized to form anthocyanins or can be reduced to serve as precursors for catechins and proanthocyanins (proanthocyanidins biosynthesis from flavanols) [PMID 12435592] [PMID 15720617]. As such leucoanthocyanidins represent an important regulatory point to feed a range of flavonoid subclasses of diverse biological properties [PMID 11402179]. Flavonoids are extensively modified by a number of reactions such as hydroxylation, methylation, glycosylation and acylation. The hydroxylation of the flavonoid B-ring at the 3',4' or 5' position leads to a variety of flavonoids contributing to different colors of flowers and seeds [PMID 11287230]. The monohydroxylated leucopelargonidin and the dihydroxylated leucocyanidin give rise to anthocyanins adding red/pink colors to a broad variety of plants, including Arabidopsis thaliana [PMID 10504566] [PMID 10536025]. About the pathway: Leucopelargonidin and leucocyanidin derive from dihydrokaempferol and dihydroquercetin, respectively which, in turn are either formed by a Fe2+/oxoglutarate-dependent hydroxylation of naringenin to generate dihydrokaempferol and eriodictyol to make dihydroquercetin [PMID 8223617] [PMID 8685272] or a cytochrome P450-dependent monooxygenase (flavonoid 3'hydroxylase) which hydroxylates dihydrokaempferol to form dihydroquercetin [PMID 11030432]. The discernible step in the biosynthetic route towards leucoanthocyanidins is the stereospecific reduction of (2R,3R)-dihydroflavonols carried out by dihydroflavonol 4-reductase. The enzyme exhibits a pronounced substrate specificity which determines a visible pattern of anthocyanins, catechins and proanthocyanidins indicative for certain species [PMID 12435592]. The lack of the B-ring modifying enzyme flavonoid 3',5'-hydroxylase catalyzing the formation of 3',4',5'-pentahydroxylated compounds and derivatives thereof (e.g. dihydromyricetin) in Arabidopsis [PMID 10536025] prevents the biosynthesis of the glucosylated anthocyanidins delphinidin, petunidin and malvidin, contributing to the blue/violet colors in plants (compare leucodelphinidin biosynthesis).
